Clusters of the STRING functional association network
Organism: Streptomyces hygroscopicus subsp. hygroscopicus
Each line gives the genes, then the name.

GCA_001553435_03707, GCA_001553435_03724, GCA_001553435_03725, GCA_001553435_03726, GCA_001553435_03727, GCA_001553435_03728, GCA_001553435_03729, GCA_001553435_03730, GCA_001553435_03731, GCA_001553435_03732, GCA_001553435_03733, GCA_001553435_03734, GCA_001553435_03735, GCA_001553435_03738, GCA_001553435_03739, GCA_001553435_03740, GCA_001553435_03741, GCA_001553435_03742, GCA_001553435_03743, GCA_001553435_03744, GCA_001553435_03745, GCA_001553435_03746, GCA_001553435_03750, GCA_001553435_03751, GCA_001553435_03752, GCA_001553435_03753, GCA_001553435_03754, GCA_001553435_03755, GCA_001553435_03756, GCA_001553435_03757, GCA_001553435_03758 -> Mostly uncharacterized, incl. Domain of unknown function (DUF317), and DNA-templated DNA replication
GCA_001553435_03725, GCA_001553435_03726, GCA_001553435_03727, GCA_001553435_03728, GCA_001553435_03729, GCA_001553435_03730, GCA_001553435_03731, GCA_001553435_03732, GCA_001553435_03733, GCA_001553435_03734, GCA_001553435_03735, GCA_001553435_03750, GCA_001553435_03751, GCA_001553435_03752, GCA_001553435_03753, GCA_001553435_03754, GCA_001553435_03755, GCA_001553435_03756, GCA_001553435_03757, GCA_001553435_03758 -> Mostly uncharacterized, incl. DNA-templated DNA replication, and Type IV secretion-system coupling protein DNA-binding domain
GCA_001553435_03725, GCA_001553435_03726, GCA_001553435_03727, GCA_001553435_03728, GCA_001553435_03729, GCA_001553435_03730, GCA_001553435_03731, GCA_001553435_03732, GCA_001553435_03733, GCA_001553435_03734, GCA_001553435_03735 -> Mostly uncharacterized, incl. Type IV secretion-system coupling protein DNA-binding domain, and NlpC/P60 family
GCA_001553435_03726, GCA_001553435_03728, GCA_001553435_03729, GCA_001553435_03731, GCA_001553435_03735 -> Mixed, incl. Type IV secretion-system coupling protein DNA-binding domain
GCA_001553435_03751, GCA_001553435_03752, GCA_001553435_03753, GCA_001553435_03754, GCA_001553435_03755 -> Mixed, incl. Transcription factor WhiB, and Protein of unknown function (DUF2637)
GCA_001553435_03724, GCA_001553435_03738, GCA_001553435_03739, GCA_001553435_03740, GCA_001553435_03741, GCA_001553435_03742, GCA_001553435_03743, GCA_001553435_03744, GCA_001553435_03745, GCA_001553435_03746 -> Mixed, incl. Domain of unknown function (DUF317), and DNA methylase
GCA_001553435_03738, GCA_001553435_03739, GCA_001553435_03740, GCA_001553435_03741, GCA_001553435_03742 -> Mixed, incl. Domain of unknown function (DUF317), and HxlR-like helix-turn-helix
SHXM_02251, SHXM_02252, SHXM_02253, SHXM_02254, SHXM_02255 -> Mixed, incl. NADH-ubiquinone/plastoquinone oxidoreductase chain 4L, and NADH:ubiquinone oxidoreductase
GCA_001553435_00414, GCA_001553435_00933, GCA_001553435_00935, GCA_001553435_00936, GCA_001553435_00937, GCA_001553435_00944, GCA_001553435_00945, GCA_001553435_00946, GCA_001553435_03723, GCA_001553435_04341, GCA_001553435_04342, GCA_001553435_05194, GCA_001553435_05697, GCA_001553435_07128, GCA_001553435_07986, SHXM_02749, GCA_001553435_07989, GCA_001553435_07990, GCA_001553435_07991, GCA_001553435_07992 -> Mixed, incl. DNA modification, and Endonuclease NucS
GCA_001553435_00414, GCA_001553435_00944, GCA_001553435_00945, GCA_001553435_00946, GCA_001553435_03723, GCA_001553435_04341, GCA_001553435_04342, GCA_001553435_05194, GCA_001553435_05697, GCA_001553435_07128, GCA_001553435_07986, SHXM_02749, GCA_001553435_07990, GCA_001553435_07991, GCA_001553435_07992 -> Mixed, incl. DNA methylation on adenine, and DNA restriction-modification system
GCA_001553435_00944, GCA_001553435_00945, GCA_001553435_00946, GCA_001553435_03723, GCA_001553435_05194, GCA_001553435_05697, GCA_001553435_07128, GCA_001553435_07990, GCA_001553435_07991, GCA_001553435_07992 -> Mixed, incl. DNA methylation on adenine, and DNA restriction-modification system
GCA_001553435_05697, GCA_001553435_07128, GCA_001553435_07990, GCA_001553435_07991, GCA_001553435_07992 -> DNA methylation on adenine, and DNA restriction-modification system
SHXM_01321, SHXM_09900, SHXM_03129, GCA_001553435_01629, SHXM_07610, SHXM_07548, SHXM_07547, SHXM_05564, SHXM_05563, GCA_001553435_02302, GCA_001553435_02533, GCA_001553435_02585, GCA_001553435_03073, SHXM_01183, SHXM_03366, SHXM_03367, SHXM_03368, SHXM_03369, SHXM_03370, SHXM_03446, SHXM_07331, SHXM_07345, GCA_001553435_03616, GCA_001553435_03617, SHXM_03849, SHXM_07784, GCA_001553435_04249, SHXM_04548, GCA_001553435_04512, SHXM_04522, SHXM_04518, SHXM_04517, SHXM_04516, SHXM_04509, SHXM_04508, GCA_001553435_04702, GCA_001553435_04759, GCA_001553435_05002, GCA_001553435_05764, SHXM_02779, GCA_001553435_06485, SHXM_05731, SHXM_05732, SHXM_03745, SHXM_03744, SHXM_03743, GCA_001553435_07596, SHXM_03719, GCA_001553435_07678, GCA_001553435_07747, SHXM_08163, GCA_001553435_07749, GCA_001553435_08029, GCA_001553435_08092, SHXM_08184 -> This entry represents the C-terminal ligand binding domain of many members of the GntR family. This domain probably binds to a range of effector molecules that regulate the transcription of genes through the action of the N-terminal DNA-binding ..., and DsrEFH-like
SHXM_01321, SHXM_09900, SHXM_03129, GCA_001553435_01629, SHXM_07610, SHXM_07548, SHXM_07547, SHXM_05564, SHXM_05563, GCA_001553435_02302, GCA_001553435_02533, GCA_001553435_02585, GCA_001553435_03073, SHXM_01183, SHXM_03366, SHXM_03367, SHXM_03368, SHXM_03369, SHXM_03370, SHXM_03446, SHXM_07331, SHXM_07345, GCA_001553435_03616, GCA_001553435_03617, SHXM_03849, SHXM_07784, GCA_001553435_04249, SHXM_04548, GCA_001553435_04702, GCA_001553435_04759, GCA_001553435_05002, GCA_001553435_05764, SHXM_02779, GCA_001553435_06485, SHXM_05731, SHXM_05732, SHXM_03745, SHXM_03744, SHXM_03743, GCA_001553435_07596, SHXM_03719, GCA_001553435_07678, GCA_001553435_07747, SHXM_08163, GCA_001553435_07749, GCA_001553435_08029, GCA_001553435_08092, SHXM_08184 -> This entry represents the C-terminal ligand binding domain of many members of the GntR family. This domain probably binds to a range of effector molecules that regulate the transcription of genes through the action of the N-terminal DNA-binding ..., and Terpene catabolic process
SHXM_01321, SHXM_09900, SHXM_03129, GCA_001553435_01629, SHXM_07610, SHXM_07548, SHXM_07547, GCA_001553435_02302, GCA_001553435_02533, GCA_001553435_02585, GCA_001553435_03073, SHXM_01183, SHXM_03446, SHXM_07331, SHXM_07345, SHXM_07784, GCA_001553435_04249, SHXM_04548, GCA_001553435_04702, GCA_001553435_04759, GCA_001553435_05002, GCA_001553435_05764, SHXM_02779, GCA_001553435_06485, SHXM_05731, SHXM_05732, SHXM_03745, SHXM_03744, SHXM_03743, GCA_001553435_07596, SHXM_03719, GCA_001553435_07678, GCA_001553435_07747, SHXM_08163, GCA_001553435_07749, GCA_001553435_08029, GCA_001553435_08092, SHXM_08184 -> This entry represents the C-terminal ligand binding domain of many members of the GntR family. This domain probably binds to a range of effector molecules that regulate the transcription of genes through the action of the N-terminal DNA-binding ...
SHXM_01321, SHXM_09900, SHXM_03129, GCA_001553435_01629, SHXM_07610, SHXM_07548, SHXM_07547, GCA_001553435_02302, GCA_001553435_02533, GCA_001553435_02585, GCA_001553435_03073, SHXM_01183, SHXM_03446, SHXM_07331, SHXM_07345, SHXM_07784, GCA_001553435_04249, SHXM_04548, GCA_001553435_04702, GCA_001553435_04759, GCA_001553435_05002, GCA_001553435_05764, SHXM_02779, GCA_001553435_06485, SHXM_05731, SHXM_05732, SHXM_03719, GCA_001553435_07678, GCA_001553435_08029, GCA_001553435_08092, SHXM_08184 -> This entry represents the C-terminal ligand binding domain of many members of the GntR family. This domain probably binds to a range of effector molecules that regulate the transcription of genes through the action of the N-terminal DNA-binding ...
SHXM_01321, SHXM_09900, SHXM_03129, GCA_001553435_01629, SHXM_07610, GCA_001553435_02302, GCA_001553435_02533, GCA_001553435_02585, GCA_001553435_03073, SHXM_01183, SHXM_03446, SHXM_07331, SHXM_07345, SHXM_07784, GCA_001553435_04249, SHXM_04548, GCA_001553435_04702, GCA_001553435_04759, GCA_001553435_05002, GCA_001553435_05764, SHXM_02779, GCA_001553435_06485, SHXM_03719, GCA_001553435_07678, GCA_001553435_08092 -> This entry represents the C-terminal ligand binding domain of many members of the GntR family. This domain probably binds to a range of effector molecules that regulate the transcription of genes through the action of the N-terminal DNA-binding ...
SHXM_09900, SHXM_03129, GCA_001553435_01629, SHXM_07610, GCA_001553435_02302, GCA_001553435_02585, SHXM_07331, SHXM_07345, SHXM_07784, GCA_001553435_04249, SHXM_04548, GCA_001553435_04702, GCA_001553435_05002, GCA_001553435_06485, SHXM_03719, GCA_001553435_07678, GCA_001553435_08092 -> This entry represents the C-terminal ligand binding domain of many members of the GntR family. This domain probably binds to a range of effector molecules that regulate the transcription of genes through the action of the N-terminal DNA-binding ...
GCA_001553435_01629, GCA_001553435_02302, GCA_001553435_02585, SHXM_07331, SHXM_07345, SHXM_04548, GCA_001553435_04702, GCA_001553435_05002, GCA_001553435_06485, SHXM_03719, GCA_001553435_07678 -> This entry represents the C-terminal ligand binding domain of many members of the GntR family. This domain probably binds to a range of effector molecules that regulate the transcription of genes through the action of the N-terminal DNA-binding ...
GCA_001553435_01629, GCA_001553435_02585, GCA_001553435_04702, GCA_001553435_05002, GCA_001553435_06485 -> Bacterial regulatory proteins, gntR family, and This entry represents the C-terminal ligand binding domain of many members of the GntR family. This domain probably binds to a range of effector molecules that regulate the transcription of genes through the action of the N-terminal DNA-binding ...
SHXM_01321, GCA_001553435_02533, GCA_001553435_03073, SHXM_01183, SHXM_03446, SHXM_02779 -> GntR, C-terminal, and This entry represents the C-terminal ligand binding domain of many members of the GntR family. This domain probably binds to a range of effector molecules that regulate the transcription of genes through the action of the N-terminal DNA-binding ...
SHXM_02227, SHXM_02228, SHXM_02229, GCA_001553435_04993, SHXM_04728 -> LUD domain, and Monocarboxylic acid transmembrane transporter activity
SHXM_03366, SHXM_03367, SHXM_03368, SHXM_03369, SHXM_03370, SHXM_03849 -> Mixed, incl. Protein dephosphorylation, and Fluorobenzoate degradation
SHXM_04522, SHXM_04518, SHXM_04517, SHXM_04516, SHXM_04509, SHXM_04508 -> Mixed, incl. DsrEFH-like, and DSBA-like thioredoxin domain
GCA_001553435_06351, SHXM_04435, orn, GCA_001553435_06355, GCA_001553435_06356, GCA_001553435_06357, GCA_001553435_06358, GCA_001553435_06359, GCA_001553435_06360, GCA_001553435_06361, GCA_001553435_06362, GCA_001553435_06363 -> Mostly uncharacterized, incl. 3-5-exoribonuclease activity, and DJ-1/PfpI
GCA_001553435_06358, GCA_001553435_06359, GCA_001553435_06360, GCA_001553435_06361, GCA_001553435_06362 -> Uncharacterized
GCA_001553435_07621, GCA_001553435_07622, GCA_001553435_07623, SHXM_01253, GCA_001553435_07625, SHXM_01254, SHXM_01255 -> Mixed, incl. Methyltransferase type 11, and Bacterial transcriptional activator domain
SHXM_01606, SHXM_01607, SHXM_01608, SHXM_01609, SHXM_01610, SHXM_01611, SHXM_06612, SHXM_06614, SHXM_06615, SHXM_06616, SHXM_06617, SHXM_06618, SHXM_06627, SHXM_06626, SHXM_06625, SHXM_06624, SHXM_06623, SHXM_06634, SHXM_06635, SHXM_06636, SHXM_06637, SHXM_06638, SHXM_06504, SHXM_06505, SHXM_06506, SHXM_06507, GCA_001553435_01513, GCA_001553435_01514, GCA_001553435_01515, GCA_001553435_01516, SHXM_03121, GCA_001553435_01839, GCA_001553435_01840, GCA_001553435_01841, SHXM_00687, SHXM_00688, SHXM_00689, SHXM_00690, SHXM_00691, GCA_001553435_04265, GCA_001553435_04266, GCA_001553435_04267, GCA_001553435_04268, GCA_001553435_04269, GCA_001553435_04270, SHXM_07046, SHXM_07045, SHXM_07044, SHXM_07043, SHXM_07042, SHXM_01264, SHXM_01265, GCA_001553435_08105, GCA_001553435_08139, GCA_001553435_08140, GCA_001553435_08141, GCA_001553435_08142, GCA_001553435_08143 -> Mixed, incl. Peptide transport, and Bacterial extracellular solute-binding proteins, family 5 Middle
SHXM_01606, SHXM_01607, SHXM_01608, SHXM_01609, SHXM_01610, SHXM_01611, SHXM_06612, SHXM_06614, SHXM_06615, SHXM_06616, SHXM_06617, SHXM_06618, SHXM_06627, SHXM_06626, SHXM_06625, SHXM_06624, SHXM_06623, SHXM_06634, SHXM_06635, SHXM_06636, SHXM_06637, SHXM_06638, SHXM_06504, SHXM_06505, SHXM_06506, SHXM_06507, GCA_001553435_01513, GCA_001553435_01514, GCA_001553435_01515, GCA_001553435_01516, SHXM_03121, GCA_001553435_01839, GCA_001553435_01840, GCA_001553435_01841, SHXM_00687, SHXM_00688, SHXM_00689, SHXM_00690, SHXM_00691, SHXM_07046, SHXM_07045, SHXM_07044, SHXM_07043, SHXM_07042, SHXM_01264, SHXM_01265, GCA_001553435_08105, GCA_001553435_08139, GCA_001553435_08140, GCA_001553435_08141, GCA_001553435_08142, GCA_001553435_08143 -> Mixed, incl. Peptide transport, and Bacterial extracellular solute-binding proteins, family 5 Middle
SHXM_06612, SHXM_06614, SHXM_06615, SHXM_06616, SHXM_06617, SHXM_06618, SHXM_06627, SHXM_06626, SHXM_06625, SHXM_06624, SHXM_06623, SHXM_06634, SHXM_06635, SHXM_06636, SHXM_06637, SHXM_06638, SHXM_06504, SHXM_06505, SHXM_06506, SHXM_06507, GCA_001553435_01513, GCA_001553435_01514, GCA_001553435_01515, GCA_001553435_01516, SHXM_03121, SHXM_00687, SHXM_00688, SHXM_00689, SHXM_00690, SHXM_00691, SHXM_07046, SHXM_07045, SHXM_07044, SHXM_07043, SHXM_07042, SHXM_01264, SHXM_01265, GCA_001553435_08105, GCA_001553435_08139, GCA_001553435_08140, GCA_001553435_08141, GCA_001553435_08142, GCA_001553435_08143 -> Peptide transport, and Bacterial extracellular solute-binding proteins, family 5 Middle
SHXM_06614, SHXM_06615, SHXM_06616, SHXM_06617, SHXM_06618, SHXM_06627, SHXM_06626, SHXM_06625, SHXM_06624, SHXM_06623, SHXM_06634, SHXM_06635, SHXM_06636, SHXM_06637, SHXM_06638, GCA_001553435_01513, GCA_001553435_01514, GCA_001553435_01515, GCA_001553435_01516, SHXM_07046, SHXM_07045, SHXM_07044, SHXM_07043, SHXM_07042 -> Mixed, incl. Oligopeptide/dipeptide transporter, C-terminal region, and Oligopeptide transport permease C-like, N-terminal domain
SHXM_06614, SHXM_06615, SHXM_06616, SHXM_06617, SHXM_06618, SHXM_06627, SHXM_06626, SHXM_06625, SHXM_06624, SHXM_06623, SHXM_06634, SHXM_06635, SHXM_06636, SHXM_06637, SHXM_06638 -> Oligopeptide/dipeptide ABC transporter, C-terminal, and Oligopeptide transport permease C-like, N-terminal domain
SHXM_06614, SHXM_06615, SHXM_06616, SHXM_06617, SHXM_06618, SHXM_06627, SHXM_06626, SHXM_06625, SHXM_06624, SHXM_06623 -> Oligopeptide/dipeptide ABC transporter, C-terminal, and Oligopeptide transport permease C-like, N-terminal domain
SHXM_06614, SHXM_06615, SHXM_06616, SHXM_06617, SHXM_06618 -> Oligopeptide/dipeptide ABC transporter, C-terminal, and Oligopeptide transport permease C-like, N-terminal domain
SHXM_06627, SHXM_06626, SHXM_06625, SHXM_06624, SHXM_06623 -> Oligopeptide/dipeptide ABC transporter, C-terminal, and Oligopeptide transport permease C-like, N-terminal domain
SHXM_06634, SHXM_06635, SHXM_06636, SHXM_06637, SHXM_06638 -> Oligopeptide/dipeptide ABC transporter, C-terminal, and Oligopeptide transport permease C-like, N-terminal domain
SHXM_07046, SHXM_07045, SHXM_07044, SHXM_07043, SHXM_07042 -> Oligopeptide/dipeptide ABC transporter, C-terminal, and Oligopeptide transport permease C-like, N-terminal domain
SHXM_06612, SHXM_03121, SHXM_00687, SHXM_00688, SHXM_00689, SHXM_00690, SHXM_00691, SHXM_01264, SHXM_01265, GCA_001553435_08105, GCA_001553435_08139, GCA_001553435_08140, GCA_001553435_08141, GCA_001553435_08142, GCA_001553435_08143 -> Peptide transport, and Bacterial extracellular solute-binding proteins, family 5 Middle
SHXM_00687, SHXM_00688, SHXM_00689, SHXM_00690, SHXM_00691, GCA_001553435_08139, GCA_001553435_08140, GCA_001553435_08141, GCA_001553435_08142, GCA_001553435_08143 -> Oligopeptide/dipeptide transporter, C-terminal region, and Bacterial extracellular solute-binding proteins, family 5 Middle
GCA_001553435_08139, GCA_001553435_08140, GCA_001553435_08141, GCA_001553435_08142, GCA_001553435_08143 -> Oligopeptide/dipeptide transporter, C-terminal region, and Bacterial extracellular solute-binding proteins, family 5 Middle
